MapMan bin: Chromatin organisation > post-translational histone modification > histone deacetylation > HD1 histone deacetylase family > class-I histone deacetylase activities
Species: Solanum tuberosum
Database: MapMan bin assignment (PLAZA 5.0)
Identifier: 12.3.2.1.1
Parent bin: Chromatin organisation > post-translational histone modification > histone deacetylation > HD1 histone deacetylase family
Child terms with annotated genes: Chromatin organisation > post-translational histone modification > histone deacetylation > HD1 histone deacetylase family > class-I histone deacetylase activities > HDA9-PWR deacetylation complex (4); Chromatin organisation > post-translational histone modification > histone deacetylation > HD1 histone deacetylase family > class-I histone deacetylase activities > SNL-HDA19 histone deacetylase complex (8); Chromatin organisation > post-translational histone modification > histone deacetylation > HD1 histone deacetylase family > class-I histone deacetylase activities > histone deacetylase (HDA8) (5)

Chromatin organisation > post-translational histone modification > histone deacetylation > HD1 histone deacetylase family > class-I histone deacetylase activities > HDA9-PWR deacetylation complex (4):
PGSC0003DMG400038331, PGSC0003DMG400043199, PGSC0003DMG400026529, LOC102582475

Chromatin organisation > post-translational histone modification > histone deacetylation > HD1 histone deacetylase family > class-I histone deacetylase activities > SNL-HDA19 histone deacetylase complex (8):
- LOC102583352 (histone deacetylase complex subunit SAP18)
- LOC102584539 (paired amphipathic helix protein Sin3-like 4)
- LOC102587267 (histone deacetylase 6-like)
- LOC102587819 (uncharacterized LOC102587819)
- LOC102590970 (uncharacterized LOC102590970)
- LOC102602535 (paired amphipathic helix protein Sin3-like 2)
- LOC102605718 (histone deacetylase 6)
- LOC102606021 (histone deacetylase 19)

Chromatin organisation > post-translational histone modification > histone deacetylation > HD1 histone deacetylase family > class-I histone deacetylase activities > histone deacetylase (HDA8) (5):
LOC102605718, LOC102587267, PGSC0003DMG400026529, LOC102606021, LOC102605249
